superpathway of rosmarinic acid biosynthesis

Organism: Helianthus annuus
Source: SunflowerCyc enzyme list, placed on PMN pathways by enzyme name (computationally predicted pathway/genome database)

Steps:
[rosmarinic acid biosynthesis II]
1. 5,6,7,8-tetrahydrobiopterin + L-tyrosine + dioxygen => L-dopa + 4a-hydroxy-L-erythro-5,6,7,8-tetrahydrobiopterin (EC 1.14.16.2; TYROSINE-3-MONOOXYGENASE-RXN)
   no enzyme is linked to this step in the database
2. L-dopa + 2-oxoglutarate <=> 3-(3,4-dihydroxyphenyl)pyruvate + L-glutamate (EC 2.6.1.49; 2.6.1.49-RXN)
   no enzyme is linked to this step in the database
3. 3-(3,4-dihydroxyphenyl)pyruvate + NAD(P)H + H+ => (R)-3-(3,4-dihydroxyphenyl)lactate + NAD(P)+ (EC 1.1.1.237; RXN-7632)
   enzyme: hydroxyphenyllactate dehydrogenase, encoded by HanXRQChr16g0500881, HanXRQChr12g0360761, HanXRQChr10g0313431
4. (R)-3-(3,4-dihydroxyphenyl)lactate + (E)-caffeoyl-CoA => rosmarinate + coenzyme A (EC 2.3.1.140; RXN-7633)
   no enzyme is linked to this step in the database
[rosmarinic acid biosynthesis I]
5. L-phenylalanine => trans-cinnamate + ammonium (EC 4.3.1.25, 4.3.1.24; PHENYLALANINE-AMMONIA-LYASE-RXN)
   enzyme: phenylalanine ammonia-lyase, encoded by HanXRQChr07g0195401, HanXRQChr09g0246871, HanXRQChr13g0400191, HanXRQChr13g0400171, HanXRQChr13g0400161, HanXRQChr14g0454551, HanXRQChr02g0052151, HanXRQChr02g0052221, HanXRQChr02g0053471
6. H+ + trans-cinnamate + dioxygen + NADPH => H2O + NADP+ + 4-coumarate (EC 1.14.13.11; TRANS-CINNAMATE-4-MONOOXYGENASE-RXN)
   enzyme: cinnamate 4-hydroxylase, encoded by HanXRQChr07g0187801, HanXRQChr06g0182671, HanXRQChr08g0230321
7. 4-coumarate + coenzyme A + ATP => (E)-4-coumaroyl-CoA + AMP + diphosphate (EC 6.2.1.12; 4-COUMARATE--COA-LIGASE-RXN)
   enzyme: 4-coumarate--CoA ligase, encoded by HanXRQChr10g0293161, HanXRQChr16g0532371, HanXRQChr16g0532361, HanXRQChr09g0274301, HanXRQChr05g0143051, HanXRQChr05g0157551, HanXRQChr13g0417651, HanXRQChr13g0418741, HanXRQChr14g0462971, HanXRQChr02g0055421, HanXRQChr02g0055431, HanXRQChr11g0321731, HanXRQChr08g0218261, HanXRQChr10g0306711
8. (R+)-3-(4-hydroxyphenyl)lactate + (E)-4-coumaroyl-CoA => 4-coumaroyl-4'-hydroxyphenyllactate + coenzyme A (EC 2.3.1.-; RXN-7626)
   no enzyme is linked to this step in the database
9. 4-coumaroyl-4'-hydroxyphenyllactate + a reduced [NADPH-hemoprotein reductase] + dioxygen => 4-coumaroyl-3',4'-dihydroxyphenyllactate + an oxidized [NADPH-hemoprotein reductase] + H2O (EC 1.14.14.-; RXN-7630)
   no enzyme is linked to this step in the database
10. 4-coumaroyl-3',4'-dihydroxyphenyllactate + a reduced [NADPH-hemoprotein reductase] + dioxygen => rosmarinate + an oxidized [NADPH-hemoprotein reductase] + H2O (EC 1.14.14.-; RXN-7631)
   no enzyme is linked to this step in the database
11. 4-coumaroyl-4'-hydroxyphenyllactate + a reduced [NADPH-hemoprotein reductase] + dioxygen => caffeoyl-4'-hydroxyphenyllactate + an oxidized [NADPH-hemoprotein reductase] + H2O (EC 1.14.14.-; RXN-7628)
   no enzyme is linked to this step in the database
   follows step 8
12. caffeoyl-4'-hydroxyphenyllactate + a reduced [NADPH-hemoprotein reductase] + dioxygen => rosmarinate + an oxidized [NADPH-hemoprotein reductase] + H2O (EC 1.14.14.-; RXN-7629)
   no enzyme is linked to this step in the database
13. L-tyrosine + 2-oxoglutarate <=> 3-(4-hydroxyphenyl)pyruvate + L-glutamate (EC 2.6.1.1, 2.6.1.57, 2.6.1.5, 2.6.1.27; TYROSINE-AMINOTRANSFERASE-RXN)
   enzyme: tyrosine aminotransferase, encoded by HanXRQChr16g0500731, HanXRQChr05g0140511, HanXRQChr13g0389261, HanXRQChr17g0569941, HanXRQChr17g0555781, HanXRQChr17g0554571, HanXRQChr17g0541721, HanXRQChr17g0554521, HanXRQChr11g0339351, HanXRQChr10g0302531
14. 3-(4-hydroxyphenyl)pyruvate + NAD(P)H + H+ => (R+)-3-(4-hydroxyphenyl)lactate + NAD(P)+ (EC 1.1.1.237; 1.1.1.222-RXN)
   enzyme: (R+)-3-(4-hydroxyphenyl)lactate:NADP+ oxidoreductase, encoded by HanXRQChr16g0500881, HanXRQChr12g0360761, HanXRQChr10g0313431

Genes (39): HanXRQChr16g0500881, HanXRQChr12g0360761, HanXRQChr10g0313431, HanXRQChr07g0195401, HanXRQChr09g0246871, HanXRQChr13g0400191, HanXRQChr13g0400171, HanXRQChr13g0400161, HanXRQChr14g0454551, HanXRQChr02g0052151, HanXRQChr02g0052221, HanXRQChr02g0053471, HanXRQChr07g0187801, HanXRQChr06g0182671, HanXRQChr08g0230321, HanXRQChr10g0293161, HanXRQChr16g0532371, HanXRQChr16g0532361, HanXRQChr09g0274301, HanXRQChr05g0143051, HanXRQChr05g0157551, HanXRQChr13g0417651, HanXRQChr13g0418741, HanXRQChr14g0462971, HanXRQChr02g0055421, HanXRQChr02g0055431, HanXRQChr11g0321731, HanXRQChr08g0218261, HanXRQChr10g0306711, HanXRQChr16g0500731, HanXRQChr05g0140511, HanXRQChr13g0389261, HanXRQChr17g0569941, HanXRQChr17g0555781, HanXRQChr17g0554571, HanXRQChr17g0541721, HanXRQChr17g0554521, HanXRQChr11g0339351, HanXRQChr10g0302531

Identifier: PWY-5071
Pathway class: Cinnamate Biosynthesis
Sub-pathways: rosmarinic acid biosynthesis II; rosmarinic acid biosynthesis I
Linked pathways: L-tyrosine -> L-tyrosine biosynthesis II
Expected taxonomic range: Tracheophyta
Expected taxonomic range: Tracheophyta
References: PMID 12482446, 12721853, 11943155, 5484678, 15284489, 16133208, 7948897

Summary (from the reference record of this pathway):
General background: This superpathway illustrates the metabolic steps of the rosmarinic acid biosynthesis. Rosmarinic acid (RA) is an ester of caffeic acid and 3,4-dihydrophenyllactic acid and is widely spread in species of the Lamiaceae and Boraginaceae [PMID 12482446] but also occurs in lower plants such as ferns and hornworts [PMID 12721853]. Beside rosmarinic acid its 3'-O-β-glucoside (rosmarinic acid 3'-O-β-glucoside) has been identified in the hornwort Anthoceros agrestis [PMID 16133208] accumulating up to 1% of the cell dry weight. Other rosmarinic acid derivatives of biological importance are lithospermic acid, a conjugate of rosmarinic acid and caffeic acid, and lithospermic acid B a dimer of rosmarinic acid [PMID 12482446]. The biosynthesis of rosmarinic acid has been extensively studied for two reasons. Rosmarinic acid has been shown to be a useful compound with regard to medicine virtue and as food additive. In addition, RA is considered as a preformed, constitutively accumulated compound involved in the defense against microbes. The other reason was the challenge to unravel the interesting biosynthesis consisting of two parallel biosynthetic pathways that have to be regulated in a coordinated manner [PMID 11943155]. About the pathway: RA biosynthesis has been first investigated in Mentha arvense and Mentha piperita [PMID 5484678] confirming the involvement of two parallel pathways for the making of rosmarinic acid. The metabolic origin for the formation of the two crucial compounds coumaroyl-CoA and 4-hydroxyphenyllactate was identified as L-phenylalanine and L-tyrosine, respectively. The most experimental support for the RA biosynthesis has been obtained from species of the Lamiaceae family (Coleus blumei, Anchusa officinalis) elucidating the detailed enzymatic steps resulting in the formation of RA (rosmarinic acid biosynthesis I) [PMID 12482446]. Coumaroyl-CoA is one of the essential components being used for the assembly of rosmarinic acid. It is derived from L-phenylalanine in three well characterized enzymatic steps in plants catalyzed by L-phenylalanine-ammonia-lyase (PAL), cinnamic acid 4-hydroxylase (C4H) and 4-coumaric acid-CoA ligase (4CL) (compare phenylpropanoid biosynthesis, initial reactions). The other metabolic branch contributing to the biosynthesis of RA originates from L-tyrosine resulting in the formation of 4-hydroxyphenyllactate (4HPL). The two moieties of the parallel pathways are connected by rosmarinic acid synthase (RAS) catalyzing a transesterification reaction. The RAS accepted caffeoyl-CoA and 3,4-dihydroxyphenyllactic acid (DHPL) resulting in the formation of rosmarinic acid. It should be noted that only the R(+)-stereoisomer of 3,4-dihydroxyphenyllactic acid is accepted by the RAS. On the other side 4-coumaroyl-CoA and either DHPL or its monohydroxylated isomer, 4-hydroxyphenyllactic acid (pHPL) was converted to their corresponding coumaroyl-hydroxyphenyllactates. The enzymatic capability of RAS and the precedent enzyme hydroxypuruvate reductase [PMID 15284489] to accept different substrates (mono- or dihydroxylated forms of phenyllactates/phenylacetates) prompted the proposition for a potential second biosynthetic route for RA (rosmarinic acid biosynthesis II). The enzyme catalyzing the entry step into this potential pathway is tyrosine hydroxylase (EC 1.14.16.2) and has been purified from Portulaca grandiflora. The formation of L-3,4-dihydroxyphenylalanine (DOPA) can also be accomplished by the action of polyphenol oxidases (EC 1.10.3.1) (e.g. [PMID 7948897]). It is not known precisely at what stage or order in the rosmarinic acid biosynthesis the two hydroxygroups in the 3- and 3'-position of the phenolic rings of 4-coumaroyl-4'-hydroxyphenyllactate are introduced. These two last steps are catalyzed by two separate cytochrome P450 dependent monooxygenases introducing hydroxyl groups to the 3- and 3'-position of 4-coumaroyl-4'-hydroxyphenyllactate [PMID 11943155]. Whereas the 3-hydroxylation of this hydroxycinnamic acid ester has been established the 3'-hydroxylation has yet to be fully characterized.
